Polypeptide chain elongation in Wallemia hederae

Class: Protein biosynthesis. Proteins placed by automatic annotation (unreviewed entries).

Member. Genes: E3P99_01908 (A0A4T0FS97)
  ATP + H2O = ADP + phosphate + H(+) [RHEA:13065]
Member: L-ornithine N(5)-monooxygenase (NADPH) (EC 1.14.13.195); L-ornithine N(5)-monooxygenase [NAD(P)H] (EC 1.14.13.196). Genes: MEF1 (E3P99_00872, A0A4T0FUA3)
  L-ornithine + NADPH + O2 = N(5)-hydroxy-L-ornithine + NADP(+) + H2O [RHEA:41508]
  L-ornithine + NADH + O2 = N(5)-hydroxy-L-ornithine + NAD(+) + H2O [RHEA:41512]
